Organism: Candidatus Syntropharchaeum butanivorans. Proteins placed by automatic annotation (unreviewed entries).

Member: diphthine synthase (EC 2.1.1.98). Genes: dphB (SBU_001019, A0A1F2P519)
  2-[(3S)-amino-3-carboxypropyl]-L-histidyl-[translation elongation factor 2] + 3 S-adenosyl-L-methionine = diphthine-[translation elongation factor 2] + 3 S-adenosyl-L-homocysteine + 3 H(+) [RHEA:36415]
Member: 2-(3-amino-3-carboxypropyl)histidine synthase (EC 2.5.1.108). Genes: SBU_000276 (A0A1F2P720)
  L-histidyl-[translation elongation factor 2] + S-adenosyl-L-methionine = 2-[(3S)-amino-3-carboxypropyl]-L-histidyl-[translation elongation factor 2] + S-methyl-5'-thioadenosine + H(+) [RHEA:36783]

Pathway: peptidyl-diphthamide biosynthesis (protein modification) in Candidatus Syntropharchaeum butanivorans.
